Glycolysis / Gluconeogenesis - Paenibacillus sp. JDR-2
KEGG pathway pjd00010
Organism: Paenibacillus sp. JDR-2 (Prokaryotes > Bacteria > Bacilli > Paenibacillus)
Projected from a reference pathway through KEGG orthologs, so not all of it need apply to this organism.
Class: Metabolism > Carbohydrate metabolism

Glycolysis is the process of converting glucose into pyruvate and generating small amounts of ATP (energy) and NADH (reducing power). It is a central pathway that produces important precursor metabolites: six-carbon compounds of glucose-6P and fructose-6P and three-carbon compounds of glycerone-P, glyceraldehyde-3P, glycerate-3P, phosphoenolpyruvate, and pyruvate. Acetyl-CoA, another important precursor metabolite, is produced by oxidative decarboxylation of pyruvate. When the enzyme genes of this pathway are examined in completely sequenced genomes, the reaction steps of three-carbon compounds from glycerone-P to pyruvate form a conserved core module, which is found in almost all organisms and which sometimes contains operon structures in bacterial genomes. Gluconeogenesis is a synthesis pathway of glucose from noncarbohydrate precursors. It is essentially a reversal of glycolysis with minor variations of alternative paths.

Glycolysis (Embden-Meyerhof pathway), glucose => pyruvate (module M00001, complete in this genome)
1) alpha-D-Glucose => alpha-D-Glucose 6-phosphate. ATP + alpha-D-Glucose <=> ADP + alpha-D-Glucose 6-phosphate (R01786, EC 2.7.1.2). Catalysed by glucokinase: Pjdr2_0170.
2) alpha-D-Glucose 6-phosphate <=> D-Fructose 6-phosphate (R13199, EC 5.3.1.9). Catalysed by glucose-6-phosphate isomerase: Pjdr2_1257.
3) D-Fructose 6-phosphate => D-Fructose 1,6-bisphosphate. ATP + D-Fructose 6-phosphate <=> ADP + D-Fructose 1,6-bisphosphate (R00756, EC 2.7.1.11). Catalysed by 6-phosphofructokinase 1: Pjdr2_2123.
4) D-Fructose 1,6-bisphosphate <=> Glycerone phosphate + D-Glyceraldehyde 3-phosphate (R01068, EC 4.1.2.13). Catalysed by fructose-bisphosphate aldolase, class II: Pjdr2_6054.
5) Glycerone phosphate <=> D-Glyceraldehyde 3-phosphate. D-Glyceraldehyde 3-phosphate <=> Glycerone phosphate (R01015, EC 5.3.1.1). Catalysed by triosephosphate isomerase (TIM): Pjdr2_0179.
6) D-Glyceraldehyde 3-phosphate <=> 3-Phospho-D-glyceroyl phosphate. D-Glyceraldehyde 3-phosphate + Orthophosphate + NAD+ <=> 3-Phospho-D-glyceroyl phosphate + NADH + H+ (R01061, EC 1.2.1.12). Catalysed by glyceraldehyde 3-phosphate dehydrogenase (phosphorylating): Pjdr2_3232, Pjdr2_0177, Pjdr2_5428, Pjdr2_1716.
7) 3-Phospho-D-glyceroyl phosphate <=> 3-Phospho-D-glycerate. ATP + 3-Phospho-D-glycerate <=> ADP + 3-Phospho-D-glyceroyl phosphate (R01512, EC 2.7.2.3). Catalysed by phosphoglycerate kinase: Pjdr2_0178.
8) 3-Phospho-D-glycerate <=> 2-Phospho-D-glycerate. 2-Phospho-D-glycerate <=> 3-Phospho-D-glycerate (R01518, EC 5.4.2.11, 5.4.2.12). Catalysed by 2,3-bisphosphoglycerate-dependent phosphoglycerate mutase: Pjdr2_0911, Pjdr2_1877, Pjdr2_2862; 2,3-bisphosphoglycerate-independent phosphoglycerate mutase: Pjdr2_0180.
9) 2-Phospho-D-glycerate <=> Phosphoenolpyruvate. 2-Phospho-D-glycerate <=> Phosphoenolpyruvate + H2O (R00658, EC 4.2.1.11). Catalysed by enolase 1/2/3: Pjdr2_0181.
10) Phosphoenolpyruvate => Pyruvate. ATP + Pyruvate <=> ADP + Phosphoenolpyruvate (R00200, EC 2.7.1.40). Catalysed by pyruvate kinase: Pjdr2_4477, Pjdr2_1068.

Pyruvate oxidation, pyruvate => acetyl-CoA (module M00307, complete in this genome)
1) Pyruvate + Thiamin diphosphate => 2-(alpha-Hydroxyethyl)thiamine diphosphate. Pyruvate + Thiamin diphosphate <=> 2-(alpha-Hydroxyethyl)thiamine diphosphate + CO2 (R00014, EC 1.2.4.1). Catalysed by pyruvate dehydrogenase E1 component subunit alpha: Pjdr2_2650; pyruvate dehydrogenase E1 component subunit beta: Pjdr2_2651.
2) 2-(alpha-Hydroxyethyl)thiamine diphosphate + Enzyme N6-(lipoyl)lysine <=> [Dihydrolipoyllysine-residue acetyltransferase] S-acetyldihydrolipoyllysine + Thiamin diphosphate (R03270, EC 1.2.4.1). Catalysed by pyruvate dehydrogenase E1 component subunit alpha: Pjdr2_2650; pyruvate dehydrogenase E1 component subunit beta: Pjdr2_2651.
3) [Dihydrolipoyllysine-residue acetyltransferase] S-acetyldihydrolipoyllysine <=> Acetyl-CoA + Enzyme N6-(dihydrolipoyl)lysine. Acetyl-CoA + Enzyme N6-(dihydrolipoyl)lysine <=> CoA + [Dihydrolipoyllysine-residue acetyltransferase] S-acetyldihydrolipoyllysine (R02569, EC 2.3.1.12). Catalysed by pyruvate dehydrogenase E2 component (dihydrolipoyllysine-residue acetyltransferase): Pjdr2_2652.
Alternative to steps 1-3: Pyruvate => Acetyl-CoA. Pyruvate + CoA + NAD+ <=> Acetyl-CoA + CO2 + NADH + H+ (R00209, EC 1.2.1.104). Catalysed by pyruvate dehydrogenase E1 component subunit alpha: Pjdr2_2650; pyruvate dehydrogenase E1 component subunit beta: Pjdr2_2651; dihydrolipoyl dehydrogenase: Pjdr2_2320, Pjdr2_2653, Pjdr2_1144; pyruvate dehydrogenase E2 component (dihydrolipoyllysine-residue acetyltransferase): Pjdr2_2652. Alternatively: 2 Reduced ferredoxin + Acetyl-CoA + CO2 + 2 H+ <=> 2 Oxidized ferredoxin + Pyruvate + CoA (R01196, EC 1.2.7.11). Catalysed by 2-oxoglutarate/2-oxoacid ferredoxin oxidoreductase subunit alpha: Pjdr2_3373; 2-oxoglutarate/2-oxoacid ferredoxin oxidoreductase subunit beta: Pjdr2_3372.
4) Enzyme N6-(dihydrolipoyl)lysine <=> Enzyme N6-(lipoyl)lysine. Enzyme N6-(dihydrolipoyl)lysine + NAD+ <=> Enzyme N6-(lipoyl)lysine + NADH + H+ (R07618, EC 1.8.1.4). Catalysed by dihydrolipoyl dehydrogenase: Pjdr2_2320, Pjdr2_2653, Pjdr2_1144.

Further reactions
D-Fructose 1,6-bisphosphate => D-Fructose 6-phosphate. D-Fructose 1,6-bisphosphate + H2O <=> D-Fructose 6-phosphate + Orthophosphate (R00762, EC 3.1.3.11). Catalysed by fructose-1,6-bisphosphatase II: Pjdr2_1216; fructose-1,6-bisphosphatase III: Pjdr2_3282.
alpha-D-Glucose <=> beta-D-Glucose (R01602, EC 5.1.3.3). Catalysed by aldose 1-epimerase: Pjdr2_5189, Pjdr2_5027.
beta-D-Glucose => beta-D-Glucose 6-phosphate. ATP + beta-D-Glucose <=> ADP + beta-D-Glucose 6-phosphate (R01600, EC 2.7.1.2). Catalysed by glucokinase: Pjdr2_0170.
alpha-D-Glucose 6-phosphate <=> beta-D-Glucose 6-phosphate (R02739, EC 5.3.1.9). Catalysed by glucose-6-phosphate isomerase: Pjdr2_1257.
alpha-D-Glucose 6-phosphate <=> beta-D-Fructose 6-phosphate (R02740, EC 5.3.1.9). Catalysed by glucose-6-phosphate isomerase: Pjdr2_1257.
Acetate => Acetyl-CoA. ATP + Acetate + CoA <=> AMP + Diphosphate + Acetyl-CoA (R00235, EC 6.2.1.1). Catalysed by acetyl-CoA synthetase: Pjdr2_4673, Pjdr2_3796.
Acetaldehyde <=> Acetate. Acetaldehyde + NAD+ + H2O <=> Acetate + NADH + H+ (R00710, EC 1.2.1.3). Catalysed by aldehyde dehydrogenase (NAD+): Pjdr2_5985.
Acetaldehyde <=> Acetate. Acetaldehyde + NADP+ + H2O <=> Acetate + NADPH + H+ (R00711, EC 1.2.1.-). Catalysed by aldehyde dehydrogenase: Pjdr2_5424.
(S)-Lactate <=> Pyruvate. (S)-Lactate + NAD+ <=> Pyruvate + NADH + H+ (R00703, EC 1.1.1.27). Catalysed by L-lactate dehydrogenase: Pjdr2_5353.
Ethanol <=> Acetaldehyde. Ethanol + NADP+ <=> Acetaldehyde + NADPH + H+ (R00746, EC 1.1.1.2). Catalysed by alcohol dehydrogenase (NADP+): Pjdr2_3697, Pjdr2_4172.
D-Glucose 1-phosphate <=> alpha-D-Glucose 6-phosphate (R00959, EC 5.4.2.2). Catalysed by phosphoglucomutase: Pjdr2_5787.
D-Glucose => alpha-D-Glucose 6-phosphate. Protein N(pi)-phospho-L-histidine + D-Glucose <=> Protein histidine + alpha-D-Glucose 6-phosphate (R02738, EC 2.7.1.199). Catalysed by sugar PTS system EIIA component: Pjdr2_2010; glucose PTS system EIICBA or EIICB component: Pjdr2_3805.
Salicin => Salicin 6-phosphate. Protein N(pi)-phospho-L-histidine + Salicin <=> Protein histidine + Salicin 6-phosphate (R04394, EC 2.7.1.-). Catalysed by sugar PTS system EIIA component: Pjdr2_2010.
Salicin 6-phosphate => beta-D-Glucose 6-phosphate. Salicin 6-phosphate + H2O <=> Salicyl alcohol + beta-D-Glucose 6-phosphate (R05134, EC 3.2.1.86). Catalysed by 6-phospho-beta-glucosidase: Pjdr2_0850.
Arbutin => Arbutin 6-phosphate. Protein N(pi)-phospho-L-histidine + Arbutin <=> Protein histidine + Arbutin 6-phosphate (R05132, EC 2.7.1.-). Catalysed by sugar PTS system EIIA component: Pjdr2_2010.
Arbutin 6-phosphate => beta-D-Glucose 6-phosphate. Arbutin 6-phosphate + H2O <=> Hydroquinone + beta-D-Glucose 6-phosphate (R05133, EC 3.2.1.86). Catalysed by 6-phospho-beta-glucosidase: Pjdr2_0850.

Compounds on the reference map, across all species
Pyruvate; Acetyl-CoA; D-Glucose; Acetate; Oxaloacetate; Thiamin diphosphate; Phosphoenolpyruvate; Acetaldehyde; D-Fructose 6-phosphate; D-Glucose 1-phosphate; Glycerone phosphate; D-Glyceraldehyde 3-phosphate; (S)-Lactate; 3-Phospho-D-glycerate; beta-D-Glucose; 3-Phospho-D-glyceroyl phosphate; alpha-D-Glucose; D-Fructose 1,6-bisphosphate; Ethanol; 2-Phospho-D-glycerate; alpha-D-Glucose 6-phosphate; 2,3-Bisphospho-D-glycerate; beta-D-Glucose 6-phosphate; Salicin; 2-(alpha-Hydroxyethyl)thiamine diphosphate; Arbutin; Arbutin 6-phosphate; Salicin 6-phosphate; Enzyme N6-(lipoyl)lysine; Enzyme N6-(dihydrolipoyl)lysine; [Dihydrolipoyllysine-residue acetyltransferase] S-acetyldihydrolipoyllysine

Modules complete in this genome
Glycolysis, core module involving three-carbon compounds (M00002)
Glycolysis (Embden-Meyerhof pathway), glucose => pyruvate (M00001)
Pyruvate oxidation, pyruvate => acetyl-CoA (M00307)

Related pathways
Citrate cycle (TCA cycle); Pentose phosphate pathway; Starch and sucrose metabolism; Pyruvate metabolism; Propanoate metabolism; Carbon fixation by Calvin cycle
